Protoheme biosynthesis in [Anoxybacillus] calidus

Class: Porphyrin-containing compound metabolism. Proteins placed by automatic annotation (unreviewed entries).

Member: coproporphyrinogen III oxidase (coproporphyrin-forming) (EC 1.3.3.15). Genes: HNQ85_002309 (A0A7W0BXH0)
  coproporphyrinogen III + 3 O2 = coproporphyrin III + 3 H2O2 [RHEA:43436]
Member: coproporphyrin ferrochelatase (EC 4.99.1.9). Genes: cpfC (HNQ85_002308, A0A7W0BVL5)
  Fe-coproporphyrin III + 2 H(+) = coproporphyrin III + Fe(2+) [RHEA:49572]
